Organism: Halococcoides cellulosivorans. Proteins placed by automatic annotation (unreviewed entries).

Sub-pathway: XMP from IMP
Step 1 of 1: IMP dehydrogenase (EC 1.1.1.205). Genes: guaB (HARCEL1_04095, A0A2R4WZH6)
  IMP + NAD(+) + H2O = XMP + NADH + H(+) [RHEA:11708]

Pathway: XMP biosynthesis via de novo pathway (purine metabolism) in Halococcoides cellulosivorans.
